Phenylacetate degradation in Micromonospora echinaurantiaca

Class: Aromatic compound metabolism. Proteins placed by automatic annotation (unreviewed entries).

Member: phenylacetate--CoA ligase (EC 6.2.1.30). Genes: GA0070609_2587 (A0A1C5I0V2)
  2-phenylacetate + ATP + CoA = phenylacetyl-CoA + AMP + diphosphate [RHEA:20956]
